D-ribose degradation in Alternaria burnsii

Class: Carbohydrate metabolism. Proteins placed by automatic annotation (unreviewed entries).

Sub-pathway: D-ribose 5-phosphate from beta-D-ribopyranose
Step 2 of 2: ribokinase (EC 2.7.1.15). Genes: GT037_002030 (A0A8H7BAE4)
  D-ribose + ATP = D-ribose 5-phosphate + ADP + H(+) [RHEA:13697]
